Organism: Erinaceus europaeus. Proteins placed by automatic annotation (unreviewed entries).

Sub-pathway: CTP from cytidine
Step 1 of 3: uridine/cytidine kinase (EC 2.7.1.48). Genes: UCK1 (A0A1S3A747), UCK2 (A0A1S3AQS9)
  uridine + ATP = UMP + ADP + H(+) [RHEA:16825]
  cytidine + ATP = CMP + ADP + H(+) [RHEA:24674]
Step 1 of 3: uridine/cytidine kinase (EC 2.7.1.48). Genes: UCK1 (A0A1S3WKG3)
  cytidine + ATP = CMP + ADP + H(+) [RHEA:24674]
  uridine + ATP = UMP + ADP + H(+) [RHEA:16825]

Pathway: CTP biosynthesis via salvage pathway (pyrimidine metabolism) in Erinaceus europaeus.
